# One carbon pool by folate - Indicator indicator (greater honeyguide)
KEGG pathway iin00670
Organism: Indicator indicator (greater honeyguide) (Eukaryotes > Animals > Birds > other Telluraves)
The steps and any description are KEGG's general ones. This genome's genes are matched to them by orthology.
Only part of this genome's gene assignments is listed here.
Class: Metabolism > Metabolism of cofactors and vitamins

[Methionine degradation (module M00035, complete in this genome)]
(1) L-Methionine => S-Adenosyl-L-methionine. Orthophosphate + Diphosphate + S-Adenosyl-L-methionine <=> ATP + L-Methionine + H2O (R00177, EC 2.5.1.6). Catalysed by S-adenosylmethionine synthetase: MAT1A (128968250), MAT2B (128972957), 128979392, MAT2A (128980129).
(2) S-Adenosyl-L-methionine => S-Adenosyl-L-homocysteine. S-Adenosyl-L-methionine + DNA cytosine <=> S-Adenosyl-L-homocysteine + 5-Methylcytosine in DNA (R04858, EC 2.1.1.37). Catalysed by DNA (cytosine-5)-methyltransferase 3: DNMT3A (128968843).
(3) S-Adenosyl-L-homocysteine => L-Homocysteine. S-Adenosyl-L-homocysteine + H2O <=> Adenosine + L-Homocysteine (R00192, EC 3.13.2.1). Catalysed by adenosylhomocysteinase: AHCY (128975295), AHCYL2 (128981104).
(4) L-Serine + L-Homocysteine => L-Cystathionine. L-Serine + L-Homocysteine <=> L-Cystathionine + H2O (R01290, EC 4.2.1.22). Catalysed by cystathionine beta-synthase: 128980695.

[Betaine biosynthesis, choline => betaine (module M00555, complete in this genome)]
(1) Choline => Betaine aldehyde. Choline + Acceptor <=> Betaine aldehyde + Reduced acceptor (R01025, EC 1.1.99.1). Catalysed by choline dehydrogenase: CHDH (128971824).
(2) Betaine aldehyde => Betaine. Betaine aldehyde + NAD+ + H2O <=> Betaine + NADH + 2 H+ (R02565, EC 1.2.1.8). Catalysed by aldehyde dehydrogenase family 7 member A1: ALDH7A1 (128979192). Alternatively: Betaine aldehyde + NADP+ + H2O <=> Betaine + NADPH + 2 H+ (R02566, EC 1.2.1.8). Catalysed by aldehyde dehydrogenase family 7 member A1: ALDH7A1.

[Betaine metabolism, animals, betaine => glycine (module M00974, complete in this genome)]
(1) Betaine => N,N-Dimethylglycine. Betaine + L-Homocysteine <=> N,N-Dimethylglycine + L-Methionine (R02821, EC 2.1.1.5). Catalysed by betaine-homocysteine S-methyltransferase: 128979501.
(2) N,N-Dimethylglycine => Sarcosine. N,N-Dimethylglycine + Tetrahydrofolate + Electron-transferring flavoprotein <=> Sarcosine + 5,10-Methylenetetrahydrofolate + Reduced electron-transferring flavoprotein (R01565, EC 1.5.8.4). Catalysed by dimethylglycine dehydrogenase: DMGDH (128979612).
(3) Sarcosine => Glycine. Sarcosine + Tetrahydrofolate + Electron-transferring flavoprotein <=> Glycine + 5,10-Methylenetetrahydrofolate + Reduced electron-transferring flavoprotein (R00611, EC 1.5.8.3). Catalysed by sarcosine dehydrogenase: SARDH (128976395).

[Further reactions]
10-Formyltetrahydrofolate <=> Tetrahydrofolate. Tetrahydrofolate + Formate + ATP <=> ADP + Orthophosphate + 10-Formyltetrahydrofolate (R00943, EC 6.3.4.3). Catalysed by monofunctional C1-tetrahydrofolate synthase, mitochondrial: MTHFD1L (128980792).
Tetrahydrofolate <=> 5,10-Methylenetetrahydrofolate. [Protein]-S8-aminomethyldihydrolipoyllysine + Tetrahydrofolate <=> Dihydrolipoylprotein + 5,10-Methylenetetrahydrofolate + Ammonia (R04125, EC 2.1.2.10). Catalysed by glycine cleavage system T protein (aminomethyltransferase): AMT (128971621).
5,10-Methylenetetrahydrofolate => 5-Methyltetrahydrofolate. 5-Methyltetrahydrofolate + NADP+ <=> 5,10-Methylenetetrahydrofolate + NADPH + H+ (R01224, EC 1.5.1.53). Catalysed by methylenetetrahydrofolate reductase (NADPH): MTHFR (128977563).
5,10-Methenyltetrahydrofolate => Folinic acid. Folinic acid <=> 5,10-Methenyltetrahydrofolate + H2O (R02300, EC 2.1.2.10). Catalysed by glycine cleavage system T protein (aminomethyltransferase): AMT.
Folinic acid => 5,10-Methenyltetrahydrofolate. ATP + Folinic acid + H+ <=> ADP + Orthophosphate + 5,10-Methenyltetrahydrofolate (R02301, EC 6.3.3.2). Catalysed by 5-formyltetrahydrofolate cyclo-ligase: MTHFS (128972347).
10-Formyltetrahydrofolate => Tetrahydrofolate. 10-Formyltetrahydrofolate + NADP+ + H2O <=> Tetrahydrofolate + CO2 + NADPH + H+ (R00941, EC 1.5.1.6). Catalysed by formyltetrahydrofolate dehydrogenase: ALDH1L2 (128971538).
10-Formyltetrahydrofolate <=> Tetrahydrofolate. 10-Formyltetrahydrofolate + 1-(5'-Phosphoribosyl)-5-amino-4-imidazolecarboxamide <=> Tetrahydrofolate + 1-(5'-Phosphoribosyl)-5-formamido-4-imidazolecarboxamide (R04560, EC 2.1.2.3). Catalysed by phosphoribosylaminoimidazolecarboxamide formyltransferase / IMP cyclohydrolase: ATIC (128966883).
Glycine + S-Adenosyl-L-methionine => Sarcosine + S-Adenosyl-L-homocysteine. S-Adenosyl-L-methionine + Glycine <=> S-Adenosyl-L-homocysteine + Sarcosine (R00367, EC 2.1.1.20). Catalysed by glycine N-methyltransferase: GNMT (128976050).

[Other genes on the map]
DLD (128980850): dihydrolipoyl dehydrogenase [K00382; EC 1.8.1.4]
GCSH (128973494): glycine cleavage system H protein [K02437]

[Modules complete in this genome]
Methionine degradation (M00035)
Betaine biosynthesis, choline => betaine (M00555)
Betaine metabolism, animals, betaine => glycine (M00974)
